# Vesicle trafficking > post-Golgi trafficking > vesicle tethering > TRAPP-II complex-specific components > component TRAPPC13

Organism: Ceratophyllum demersum
Source: MapMan bin assignment (PLAZA 5.0)

Genes assigned to this bin (2):
- CDE02G4141
- CDE08G0172

Identifier: 22.3.4.6.4
Parent bin: Vesicle trafficking > post-Golgi trafficking > vesicle tethering > TRAPP-II complex-specific components
